Organism: Pragia fontium 24613, genome GCF_001026985.1 (Gammaproteobacteria); 8 of 16 orthologous groups of one pathway present.

- RpoA, DNA-directed RNA polymerase, alpha subunit/40 kD subunit (COG0202): QQ39_RS01740 (WP_047779709.1, 329 aa)
- RpoB, DNA-directed RNA polymerase, beta subunit/140 kD subunit (COG0085): QQ39_RS15950 (WP_047782095.1, 1342 aa)
- RpoC, DNA-directed RNA polymerase, beta' subunit/160 kD subunit (COG0086): QQ39_RS15945 (WP_047782094.1, 1408 aa)
- RpoD, DNA-directed RNA polymerase, sigma subunit (sigma70/sigma32) (COG0568): QQ39_RS01265 (WP_047779624.1, 285 aa), QQ39_RS05520 (WP_047780350.1, 329 aa), QQ39_RS14795 (WP_258554932.1, 620 aa)
- RpoE, DNA-directed RNA polymerase specialized sigma subunit, sigma24 family (COG1595): QQ39_RS05350 (WP_047780319.1, 191 aa), QQ39_RS16460 (WP_047782176.1, 183 aa)
- RpoN, DNA-directed RNA polymerase specialized sigma subunit, sigma54 homolog (COG1508): QQ39_RS15425 (WP_047782006.1, 476 aa)
- RpoZ, DNA-directed RNA polymerase, subunit K/omega (COG1758): QQ39_RS00830 (WP_047779547.1, 91 aa)
- FliA, DNA-directed RNA polymerase specialized sigma subunit (COG1191): QQ39_RS04380 (WP_047782513.1, 236 aa)
Not found in this genome: RpoE (COG3343), RpoEps (COG5503), RpoF (COG1460), RPB5 (COG2012), RPB7 (COG1095), RPB9 (COG1594), RPB11 (COG1761), RPC10 (COG1996)

Pathway or system: RNA polymerase.
